Organism: Megasphaera stantonii. Proteins placed by automatic annotation (unreviewed entries).

Member: glycerol-3-phosphate dehydrogenase [NAD(P)(+)] (EC 1.1.1.94). Genes: DKB62_06655 (A0A346AZG9)
  sn-glycerol 3-phosphate + NADP(+) = dihydroxyacetone phosphate + NADPH + H(+) [RHEA:11096]

Pathway: glycerophospholipid metabolism (membrane lipid metabolism) in Megasphaera stantonii.
